# Bacterial chemotaxis - Xenorhabdus sp. TH1
KEGG pathway xet02030
Organism: Xenorhabdus sp. TH1 (Prokaryotes > Bacteria > Enterobacteria > Xenorhabdus)
Derived from the reference map by orthology, which does not show that the pathway is active here.
Only part of this genome's gene assignments is listed here.
Class: Cellular Processes > Cell motility

Interactions and regulation (reference wiring, genes placed by orthology)
* Key: -> activation, -| inhibition, => induced expression, =| repressed expression, --- binding, -+- dissociation, ..> indirect effect, -/- lost interaction, ... state change.
* cheR -> WDV74_06615 [tap] (methylation, inhibition)
* WDV74_06615 [tap] -> cheA
* fliM ..> motA
* Maltose -> malE
* D-Ribose -> rbsB
* Dipeptide -> dppA
* dppA -> WDV74_06615 [tap]

Genes
* cheR (WDV74_06620): chemotaxis protein methyltransferase CheR [K00575; EC 2.1.1.80]
* fliM (WDV74_06825): flagellar motor switch protein FliM [K02416]
* motA (WDV74_06590): chemotaxis protein MotA [K02556]
* cheA (WDV74_06600): two-component system, chemotaxis family, sensor kinase CheA [K03407; EC 2.7.13.3]
* cheZ (WDV74_06635): chemotaxis protein CheZ [K03414]
* WDV74_06615: methyl-accepting chemotaxis protein [K05877]
* malE (WDV74_01300): maltose/maltodextrin transport system substrate-binding protein [K10108]
* rbsB (WDV74_00140): ribose transport system substrate-binding protein [K10439]
* dppA (WDV74_00930): dipeptide transport system substrate-binding protein [K12368]
